Mycolic acid biosynthesis - Campylobacter showae
KEGG pathway csho00074
Organism: Campylobacter showae (Prokaryotes > Bacteria > Campylobacterota > Campylobacter)
The steps and any description are KEGG's general ones. This genome's genes are matched to them by orthology.
Class: Metabolism > Lipid metabolism

Mycolic acids are alpha-alkyl, beta-hydroxy long-chain fatty acids, which are essential components of the cell walls of mycobacteria and related bacteria such as Nocardia and Rhodococcus. The structures of mycolic acids are composed of a meromycolic chain and an alpha-branch. Functional groups and carbon chain lengths vary depending on the genus, species and strain levels of bacteria. Corynebacteria also synthesize mycolic acids, called corynomycolic acids, which are shorter and less modified than mycobacterial mycolic acids. In mycobacteria, the biosynthetic pathway starts with de novo synthesis and elongation of fatty acids by FAS I and FAS II, respectively. FAS II products undergo further elongation, desaturation and modification to produce meromycolic acids, while carboxylation of very-long-chain acyl-CoA further elongated by FAS I yields carboxyacyl-CoA (alpha-branch). Mycolic beta-ketoester formed by condensation of the activated meromycolic chain and the carboxylated acyl chain, upon reduction, leads to the mature mycolate, TMM (trehalose monomycolate). Mycolyltransferase (Ag85) then catalyzes the transfer of a mycolate from TMM to the cell wall arabinogalactan and to other TMMs to form mAGP and TDM (trehalose dimycolate), respectively.

## Reactions
Malonyl-CoA + Acyl-carrier protein => Malonyl-[acyl-carrier protein]. Malonyl-CoA + Acyl-carrier protein <=> CoA + Malonyl-[acyl-carrier protein] (R01626, EC 2.3.1.39). Catalysed by [acyl-carrier-protein] S-malonyltransferase: fabD (CSHOW_0368).
Apo-[acyl-carrier protein] => Acyl-carrier protein. CoA + Apo-[acyl-carrier protein] <=> Adenosine 3',5'-bisphosphate + Acyl-carrier protein (R01625, EC 2.7.8.7). Catalysed by holo-[acyl-carrier protein] synthase: acpS (CSHOW_1060).

## Compounds on the reference map, across all species
Acetyl-CoA; D-Glucose; Malonyl-CoA; Acyl-carrier protein; alpha,alpha-Trehalose; Malonyl-[acyl-carrier protein]; Long-chain acyl-CoA; Apo-[acyl-carrier protein]; Long-chain acyl-[acyl-carrier protein]; Very-long-chain acyl-CoA; Glucose monomycolate; Very-long-chain alpha-carboxyacyl-CoA; Long-chain 3-oxoacyl-[acyl-carrier protein]; Long-chain (3R)-3-hydroxyacyl-[acyl-carrier protein]; Long-chain trans-2-enoyl-[acyl-carrier protein]; Very-long-chain acyl-[acyl-carrier protein]; Very-long-chain 3-oxoacyl-[acyl-carrier protein]; Very-long-chain (3R)-3-hydroxyacyl-[acyl-carrier protein]; Very-long-chain trans-2-enoyl-[acyl-carrier protein]; Ultra-long-chain mono-unsaturated acyl-[acyl-carrier protein]; Ultra-long-chain mono-unsaturated 3-oxo-fatty acyl-[acyl-carrier protein]; Ultra-long-chain mono-unsaturated (3R)-3-hydroxyacyl-[acyl-carrier protein]; Ultra-long-chain mono-unsaturated trans-2-enoyl-[acyl-carrier protein]; Ultra-long-chain di-unsaturated acyl-[acyl-carrier protein]; Ultra-long-chain di-unsaturated 3-oxo-fatty acyl-[acyl-carrier protein]; Ultra-long-chain di-unsaturated (3R)-3-hydroxyacyl-[acyl-carrier protein]; Ultra-long-chain di-unsaturated trans-2-enoyl-[acyl-carrier protein]; Meromycolic acid; Meromycoloyl-[acp Pks13]; Trehalose mycolic-beta-ketoester; Trehalose monomycolate; Trehalose dimycolate; Mycolic acid; mAGP

## Related pathways
Fatty acid biosynthesis; Starch and sucrose metabolism
